Pathway: Galactose metabolism - Candidatus Rickettsiella viridis
KEGG pathway rvi00052
Organism: Candidatus Rickettsiella viridis (Prokaryotes > Bacteria > other Gammaproteobacteria > Rickettsiella)
Genes are placed on KEGG's reference pathway by orthology. The organism may not use every step.
Class: Metabolism > Carbohydrate metabolism

[Reactions]
* D-Galactose <=> alpha-D-Galactose (R10619, EC 5.1.3.3). Catalysed by aldose 1-epimerase: mro (RVIR1_00620).
* D-Tagatose 6-phosphate <=> D-Tagatose 1,6-bisphosphate. D-Tagatose 6-phosphate + ATP <=> D-Tagatose 1,6-bisphosphate + ADP (R03236, EC 2.7.1.11). Catalysed by ATP-dependent phosphofructokinase / diphosphate-dependent phosphofructokinase: pfkA (RVIR1_03110).
* D-Glucose 1-phosphate <=> UDP-glucose. UTP + D-Glucose 1-phosphate <=> Diphosphate + UDP-glucose (R00289, EC 2.7.7.9). Catalysed by UTP--glucose-1-phosphate uridylyltransferase: galU (RVIR1_11690).
* D-Glucose 1-phosphate <=> alpha-D-Glucose 6-phosphate (R00959, EC 5.4.2.2). Catalysed by phosphomannomutase / phosphoglucomutase: algC (RVIR1_03820).
